Pyrimidine biosynthesis in Pseudothermotoga lettingae TMO

Genome GCF_000017865.1 (Thermotogota); 8 of 10 orthologous groups present.

- PyrB, Asparta (COG0540; Hte carbamoyltransferase, catalytic subunit): TLET_RS00710 (WP_012002187.1, 524 aa)
- AllB, Dihydroorotase (COG0044; EC 3.5.2.3): TLET_RS09895 (WP_012003955.1, 371 aa)
- PyrD, Dihydroorotate dehydrogenase (COG0167; EC 1.3.5.2): TLET_RS09645 (WP_012003908.1, 386 aa), TLET_RS09885 (WP_012003953.1, 276 aa)
- PyrE, Orotate phosphoribosyltransferase (COG0461; EC 2.4.2.10): TLET_RS09875 (WP_012003951.1, 183 aa)
- PyrF, Orotidine-5'-phosphate decarboxylase (COG0284; EC 4.1.1.23): TLET_RS09880 (WP_012003952.1, 202 aa)
- Adk, Adenylate kinase (COG0563; EC 2.7.4.3): TLET_RS03070 (WP_012002647.1, 217 aa)
- PyrH, Uridylate kinase (COG0528; EC 2.7.4.22): TLET_RS04160 (WP_012002863.1, 233 aa)
- PyrG, CTP synthase (UTP-ammonia lyase) (COG0504; EC 6.3.4.2): TLET_RS10435 (WP_012004061.1, 524 aa)
Not found in this genome: PyrC (COG0418), Ndk (COG0105)
